Organism: Inquilinus limosus. Proteins placed by automatic annotation (unreviewed entries).

Sub-pathway: phenylpyruvate from prephenate
Step 1 of 1: prephenate dehydratase (EC 4.2.1.51); chorismate mutase (EC 5.4.99.5). Genes: BWR60_25440 (A0A211ZGE6)
  prephenate + H(+) = 3-phenylpyruvate + CO2 + H2O [RHEA:21648]
  chorismate = prephenate [RHEA:13897]

Pathway: L-phenylalanine biosynthesis (amino-acid biosynthesis) in Inquilinus limosus.
